# Nutrient uptake > metal homeostasis > copper > regulation > copper homeostasis co-regulator (KIN17)

Organism: Oryza sativa Kitaake
Source: MapMan bin assignment (PLAZA 5.0)

Genes assigned to this bin (1):
- OsKitaake03g234800

Identifier: 25.4.3.1.2
Parent bin: Nutrient uptake > metal homeostasis > copper > regulation
